Organism: Trematosphaeria pertusa. Proteins placed by automatic annotation (unreviewed entries).

Sub-pathway: L-ornithine and urea from L-arginine
Step 1 of 1: arginase (EC 3.5.3.1). Genes: BU26DRAFT_441977 (A0A6A6HS59)
  L-arginine + H2O = urea + L-ornithine [RHEA:20569]

Pathway: urea cycle (nitrogen metabolism) in Trematosphaeria pertusa.
